Organism: Prosthecochloris aestuarii DSM 271. Proteins placed by automatic annotation (unreviewed entries).

Sub-pathway: ADP-L-glycero-beta-D-manno-heptose from D-glycero-beta-D-manno-heptose 7-phosphate
Step 4 of 4: ADP-glyceromanno-heptose 6-epimerase (EC 5.1.3.20). Genes: hldD (Paes_1384, B4S8L8)
  ADP-D-glycero-beta-D-manno-heptose = ADP-L-glycero-beta-D-manno-heptose [RHEA:17577]

Pathway: ADP-L-glycero-beta-D-manno-heptose biosynthesis (nucleotide-sugar biosynthesis) in Prosthecochloris aestuarii DSM 271.
